Coenzyme A biosynthesis in Salinimonas iocasae

Class: Cofactor biosynthesis. Proteins placed by automatic annotation (unreviewed entries).

Sub-pathway: CoA from (R)-pantothenate
Step 1 of 5: pantothenate kinase (EC 2.7.1.33). Genes: coaX (FBQ74_02550, A0A5B7Y9V1)
  (R)-pantothenate + ATP = (R)-4'-phosphopantothenate + ADP + H(+) [RHEA:16373]
Step 3 of 5: phosphopantothenoylcysteine decarboxylase (EC 4.1.1.36); phosphopantothenate--cysteine ligase (CTP) (EC 6.3.2.5). Genes: coaBC (FBQ74_00235, A0A5B7YHV5)
  N-[(R)-4-phosphopantothenoyl]-L-cysteine + H(+) = (R)-4'-phosphopantetheine + CO2 [RHEA:16793]
  (R)-4'-phosphopantothenate + L-cysteine + CTP = N-[(R)-4-phosphopantothenoyl]-L-cysteine + CMP + diphosphate + H(+) [RHEA:19397]
Step 4 of 5: pantetheine-phosphate adenylyltransferase (EC 2.7.7.3). Genes: coaD (FBQ74_00295, A0A5B7Y9A8)
  (R)-4'-phosphopantetheine + ATP + H(+) = 3'-dephospho-CoA + diphosphate [RHEA:19801]
Step 5 of 5: dephospho-CoA kinase (EC 2.7.1.24). Genes: coaE (FBQ74_04485, A0A5B7YBA0)
  3'-dephospho-CoA + ATP = ADP + CoA + H(+) [RHEA:18245]
